ZBTB8A: predicted functional interactions
Reactome functional interaction network. Organism: Homo sapiens.

ZBTB8A has a predicted functional interaction (classifier score) with BAZ2B (0.94), CBX8 (0.91), CCNL1 (0.88), HIC2 (0.98), KAT7 (0.91), KLF16 (0.91), MED6 (0.92), SAP30L (0.90), SNAI3 (0.89), TCEA2 (0.94), ZBTB10 (0.93), ZBTB17 (0.92), ZBTB24 (0.96), ZBTB34 (0.93), ZBTB4 (0.89), ZBTB42 (0.93), ZBTB45 (0.93), ZBTB48 (0.96), ZBTB49 (0.96), ZBTB5 (0.93), ZBTB8B (0.89), ZNF138 (0.94), ZNF169 (0.93), ZNF239 (0.89), ZNF25 (0.89), ZNF250 (0.93), ZNF256 (0.93), ZNF276 (0.96), ZNF329 (0.96), ZNF35 (0.93), ZNF408 (0.96), ZNF417 (0.96), ZNF438 (0.94), ZNF473 (0.89), ZNF496 (0.89), ZNF497 (0.96), ZNF572 (0.96), ZNF587 (0.96), ZNF648 (0.96), ZNF652 (0.93), ZNF74 (0.89), ZNF837 (0.96), ZNF91 (0.89).